A KEGG organism pathway
Organism: Limulus polyphemus (Atlantic horseshoe crab) (Eukaryotes > Animals > other Arthropods > Chelicerates)
Projected from a reference pathway through KEGG orthologs, so not all of it need apply to this organism.

[Reactions]
- cis-4-Hydroxy-D-proline => 1-Pyrroline-4-hydroxy-2-carboxylate. cis-4-Hydroxy-D-proline + Oxygen <=> 1-Pyrroline-4-hydroxy-2-carboxylate + Hydrogen peroxide (R04221, EC 1.4.3.3). Catalysed by D-amino-acid oxidase: 106471056.
- D-Ornithine => 5-Amino-2-oxopentanoic acid. D-Ornithine + H2O + Oxygen <=> 5-Amino-2-oxopentanoic acid + Ammonia + Hydrogen peroxide (R02457, EC 1.4.3.3). Catalysed by D-amino-acid oxidase: 106471056.
- D-Arginine => 5-Guanidino-2-oxopentanoate. D-Arginine + H2O + Oxygen <=> 5-Guanidino-2-oxopentanoate + Ammonia + Hydrogen peroxide (R02923, EC 1.4.3.3). Catalysed by D-amino-acid oxidase: 106471056.
- D-Aspartate => Oxaloacetate. D-Aspartate + H2O + Oxygen <=> Oxaloacetate + Ammonia + Hydrogen peroxide (R00359, EC 1.4.3.1). Catalysed by D-aspartate oxidase: 106466597, 106474764.
- D-Glutamine => D-Glutamate. D-Glutamine + H2O <=> D-Glutamate + Ammonia (R01579, EC 3.5.1.2). Catalysed by glutaminase: 106462504, 106472866.
- D-Proline => 1-Pyrroline-2-carboxylate. D-Proline + Oxygen <=> 1-Pyrroline-2-carboxylate + Hydrogen peroxide (R02894, EC 1.4.3.3). Catalysed by D-amino-acid oxidase: 106471056.
- meso-2,6-Diaminoheptanedioate => L-Lysine. meso-2,6-Diaminoheptanedioate <=> L-Lysine + CO2 (R00451, EC 4.1.1.20). Catalysed by diaminopimelate decarboxylase: 106473934.

The pathway described above: D-Amino acid metabolism - Limulus polyphemus (Atlantic horseshoe crab)
KEGG pathway lpol00470
Class: Metabolism > Metabolism of other amino acids
